D-ribose degradation in Rummeliibacillus stabekisii

Class: Carbohydrate metabolism. Proteins placed by automatic annotation (unreviewed entries).

Sub-pathway: D-ribose 5-phosphate from beta-D-ribopyranose
Step 1 of 2: D-ribose pyranase (EC 5.4.99.62). Genes: rbsD (ATY39_00835, A0A143H8Q1)
  beta-D-ribopyranose = beta-D-ribofuranose [RHEA:25432]
Step 2 of 2: ribokinase (EC 2.7.1.15). Genes: rbsK (ATY39_00830, A0A143H8L9)
  D-ribose + ATP = D-ribose 5-phosphate + ADP + H(+) [RHEA:13697]
